Lipid metabolism > glycerolipid biosynthesis > phosphatidylethanolamine > mitochondrial phosphatidylserine decarboxylation pathway > membrane juxtaposition-dependent route > MICOS complex
Oropetium thomaeum, MapMan bin assignment (PLAZA 5.0)

Identifier: 5.2.4.3.2.1
Parent bin: Lipid metabolism > glycerolipid biosynthesis > phosphatidylethanolamine > mitochondrial phosphatidylserine decarboxylation pathway > membrane juxtaposition-dependent route
Child terms with annotated genes: Lipid metabolism > glycerolipid biosynthesis > phosphatidylethanolamine > mitochondrial phosphatidylserine decarboxylation pathway > membrane juxtaposition-dependent route > MICOS complex > component Mic60 (1); Lipid metabolism > glycerolipid biosynthesis > phosphatidylethanolamine > mitochondrial phosphatidylserine decarboxylation pathway > membrane juxtaposition-dependent route > MICOS complex > component Mic10 (1); Lipid metabolism > glycerolipid biosynthesis > phosphatidylethanolamine > mitochondrial phosphatidylserine decarboxylation pathway > membrane juxtaposition-dependent route > MICOS complex > component DGS1 (1)

Lipid metabolism > glycerolipid biosynthesis > phosphatidylethanolamine > mitochondrial phosphatidylserine decarboxylation pathway > membrane juxtaposition-dependent route > MICOS complex > component Mic60 (1):
Ot_Chr6_g01818

Lipid metabolism > glycerolipid biosynthesis > phosphatidylethanolamine > mitochondrial phosphatidylserine decarboxylation pathway > membrane juxtaposition-dependent route > MICOS complex > component Mic10 (1):
Ot_Chr4_g25854

Lipid metabolism > glycerolipid biosynthesis > phosphatidylethanolamine > mitochondrial phosphatidylserine decarboxylation pathway > membrane juxtaposition-dependent route > MICOS complex > component DGS1 (1):
Ot_Chr4_g27128
